L-homocysteine biosynthesis in Mumia flava

Class: Amino-acid biosynthesis. Proteins placed by automatic annotation (unreviewed entries).

Sub-pathway: L-homocysteine from S-adenosyl-L-homocysteine
Step 1 of 1: adenosylhomocysteinase (EC 3.13.2.1). Genes: ahcY (CLV56_2789, A0A0B2BIM0)
  S-adenosyl-L-homocysteine + H2O = L-homocysteine + adenosine [RHEA:21708]
